Target: A0A8I6AFL7
Organism: Rattus norvegicus (translated from human by orthology)
Identifier: A0A8I6AFL7

Regulation collected from pathway and interaction resources:
- A0A0G2JSI8 regulates transcription of A0A8I6AFL7 [HTRIdb; PMID 20610535]
- Foxp3 regulates transcription of A0A8I6AFL7 [HTRIdb; PMID 20554955]
- Binding partners, no direction known: Ikbkg [InnateDB, Lit-BM-17; PMID 20098747]; Megf10 [HPRD, SPIKE; PMID 12421765, 17145710]; Ywhag [HINT, SPIKE; PMID 17353931, 36931259, 17145710]